MapMan bin: RNA biosynthesis > RNA polymerase I-dependent transcription > basal transcription factor (TFIa/RRN3)
Species: Triticum turgidum
Database: MapMan bin assignment (PLAZA 5.0)
Identifier: 15.2.1
Parent bin: RNA biosynthesis > RNA polymerase I-dependent transcription

Genes assigned to this bin (5):
TRITD4Bv1G042540, TRITD7Av1G236420, TRITD6Bv1G077650, TRITD6Av1G073040, TRITD7Bv1G185050
